Target: A6HGR5
Organism: Rattus norvegicus (translated from human by orthology)
Evidence: text mining, prediction, high-throughput screens or automatic expansion of pathway diagrams; not curated as such by hand
Identifier: A6HGR5

Text-mined or predicted regulation:
- Transcription factors without a cited paper, each regulates transcription of A6HGR5: A0A0A0MY02, A0A8I6AE94, A0A8I6AEB9, A6IHA5, A6IQQ6, A6JIQ4, A6JL80, A6JMJ5, A6K0R2, Arid3a, Ascl1, Atf2, Atf4, E2f5, E2f6, Elf5, Epas1, Esr2, F7EYG9, Fli1, Hes1, Irf3, Klf1, Klf5, Maz, Mbd1, Mbd3, Nfe2l1, Nr1h3, Nr2f1, Nr5a2, Otx2, Pax6, Prox1, Smad5, Sox9, Srebf2, Tead2, Tp63, Usf2, Zeb1, Zfx [ReMap, DoRothEA confidence D]; A0A8I5ZMQ8, E2f4, Ets1, Fos [PAZAR, DoRothEA confidence D]; A6IXY6 [ENCODE-proximal, ReMap, DoRothEA confidence D]; A6JCE7, Foxj2 [ARACNe-GTEx, ReMap, DoRothEA confidence C]